# Terpenoid backbone biosynthesis - Pseudorhizobium flavum
KEGG pathway rfv00900
Organism: Pseudorhizobium flavum (Prokaryotes > Bacteria > Alphaproteobacteria > Pseudorhizobium)
The steps and any description are KEGG's general ones. This genome's genes are matched to them by orthology.
Class: Metabolism > Metabolism of terpenoids and polyketides

Terpenoids, also known as isoprenoids, are a large class of natural products consisting of isoprene (C5) units. There are two biosynthetic pathways, the mevalonate pathway and the non-mevalonate pathway or the MEP/DOXP pathway, for the terpenoid building blocks: isopentenyl diphosphate (IPP) and dimethylallyl diphosphate (DMAPP). The action of prenyltransferases then generates higher-order building blocks: geranyl diphosphate (GPP), farsenyl diphosphate (FPP), and geranylgeranyl diphosphate (GGPP), which are the precursors of monoterpenoids (C10), sesquiterpenoids (C15), and diterpenoids (C20), respectively. Condensation of these building blocks gives rise to the precursors of sterols (C30) and carotenoids (C40). The MEP/DOXP pathway is absent in higher animals and fungi, but in green plants the MEP/DOXP and mevalonate pathways co-exist in separate cellular compartments. The MEP/DOXP pathway, operating in the plastids, is responsible for the formation of essential oil monoterpenes and linalyl acetate, some sesquiterpenes, diterpenes, and carotenoids and phytol. The mevalonate pathway, operating in the cytosol, gives rise to triterpenes, sterols, and most sesquiterpenes.

## C5 isoprenoid biosynthesis, non-mevalonate pathway (module M00096, partly present)
(1) D-Glyceraldehyde 3-phosphate + Pyruvate <=> 1-Deoxy-D-xylulose 5-phosphate. Pyruvate + D-Glyceraldehyde 3-phosphate <=> 1-Deoxy-D-xylulose 5-phosphate + CO2 (R05636, EC 2.2.1.7). Catalysed by 1-deoxy-D-xylulose-5-phosphate synthase: RFYW14_00781.
(2) 1-Deoxy-D-xylulose 5-phosphate => 2-C-Methyl-D-erythritol 4-phosphate. 2-C-Methyl-D-erythritol 4-phosphate + NADP+ <=> 1-Deoxy-D-xylulose 5-phosphate + NADPH + H+ (R05688, EC 1.1.1.267). Catalysed by 1-deoxy-D-xylulose-5-phosphate reductoisomerase: RFYW14_03352.
(3) 2-C-Methyl-D-erythritol 4-phosphate => 4-(Cytidine 5'-diphospho)-2-C-methyl-D-erythritol. 2-C-Methyl-D-erythritol 4-phosphate + CTP <=> 4-(Cytidine 5'-diphospho)-2-C-methyl-D-erythritol + Diphosphate (R05633, EC 2.7.7.60). Catalysed by 2-C-methyl-D-erythritol 4-phosphate cytidylyltransferase / 2-C-methyl-D-erythritol 2,4-cyclodiphosphate synthase: ispDF (RFYW14_01686).
(4) 4-(Cytidine 5'-diphospho)-2-C-methyl-D-erythritol => 2-Phospho-4-(cytidine 5'-diphospho)-2-C-methyl-D-erythritol. 4-(Cytidine 5'-diphospho)-2-C-methyl-D-erythritol + ATP <=> 2-Phospho-4-(cytidine 5'-diphospho)-2-C-methyl-D-erythritol + ADP (R05634, EC 2.7.1.148). Catalysed by 4-diphosphocytidyl-2-C-methyl-D-erythritol kinase: RFYW14_00748.
(5) 2-Phospho-4-(cytidine 5'-diphospho)-2-C-methyl-D-erythritol => 2-C-Methyl-D-erythritol 2,4-cyclodiphosphate. 2-Phospho-4-(cytidine 5'-diphospho)-2-C-methyl-D-erythritol <=> 2-C-Methyl-D-erythritol 2,4-cyclodiphosphate + CMP (R05637, EC 4.6.1.12). Catalysed by 2-C-methyl-D-erythritol 4-phosphate cytidylyltransferase / 2-C-methyl-D-erythritol 2,4-cyclodiphosphate synthase: ispDF.
(6) 2-C-Methyl-D-erythritol 2,4-cyclodiphosphate => 1-Hydroxy-2-methyl-2-butenyl 4-diphosphate. 2-C-Methyl-D-erythritol 2,4-cyclodiphosphate + 2 Reduced ferredoxin <=> 1-Hydroxy-2-methyl-2-butenyl 4-diphosphate + H2O + 2 Oxidized ferredoxin (R08689, EC 1.17.7.1). Catalysed by (E)-4-hydroxy-3-methylbut-2-enyl-diphosphate synthase: RFYW14_03504. Alternatively: 1-Hydroxy-2-methyl-2-butenyl 4-diphosphate + H2O + Oxidized flavodoxin <=> 2-C-Methyl-D-erythritol 2,4-cyclodiphosphate + Reduced flavodoxin (R10859, EC 1.17.7.3). Catalysed by (E)-4-hydroxy-3-methylbut-2-enyl-diphosphate synthase: RFYW14_03504.
(7) 1-Hydroxy-2-methyl-2-butenyl 4-diphosphate => Isopentenyl diphosphate. 1-Hydroxy-2-methyl-2-butenyl 4-diphosphate + 2 Reduced ferredoxin + 2 H+ <=> Isopentenyl diphosphate + 2 Oxidized ferredoxin + H2O (R05884, EC 1.17.7.4). Catalysed by 4-hydroxy-3-methylbut-2-en-1-yl diphosphate reductase: RFYW14_00815.
(8) Isopentenyl diphosphate <=> Dimethylallyl diphosphate. Reaction R01123. No gene is listed for this step.

## C10-C20 isoprenoid biosynthesis, bacteria (module M00364, partly present)
(1) Dimethylallyl diphosphate + Isopentenyl diphosphate => Geranyl diphosphate. Dimethylallyl diphosphate + Isopentenyl diphosphate <=> Diphosphate + Geranyl diphosphate (R01658, EC 2.5.1.1). Catalysed by farnesyl diphosphate synthase: RFYW14_03501.
(2) Geranyl diphosphate + Isopentenyl diphosphate => trans,trans-Farnesyl diphosphate. Geranyl diphosphate + Isopentenyl diphosphate <=> Diphosphate + trans,trans-Farnesyl diphosphate (R02003, EC 2.5.1.10). Catalysed by farnesyl diphosphate synthase: RFYW14_03501.
(3) trans,trans-Farnesyl diphosphate + Isopentenyl diphosphate => Geranylgeranyl diphosphate. Reaction R02061. No gene is listed for this step.

## Further reactions
* Acetyl-CoA <=> Acetoacetyl-CoA. 2 Acetyl-CoA <=> CoA + Acetoacetyl-CoA (R00238, EC 2.3.1.9). Catalysed by acetyl-CoA C-acetyltransferase: RFYW14_04439, RFYW14_03496, RFYW14_03524, RFYW14_00398.
* trans-Anhydromevalonate 5-phosphate => Isopentenyl phosphate. trans-Anhydromevalonate 5-phosphate <=> Isopentenyl phosphate + CO2 (R12895, EC 4.1.1.126). Catalysed by flavin prenyltransferase: RFYW14_03084.
* 1-Hydroxy-2-methyl-2-butenyl 4-diphosphate => Dimethylallyl diphosphate. Dimethylallyl diphosphate + 2 Oxidized ferredoxin + H2O <=> 1-Hydroxy-2-methyl-2-butenyl 4-diphosphate + 2 Reduced ferredoxin + 2 H+ (R08210, EC 1.17.7.4). Catalysed by 4-hydroxy-3-methylbut-2-en-1-yl diphosphate reductase: RFYW14_00815.
* trans,trans-Farnesyl diphosphate => di-trans,poly-cis-Undecaprenyl diphosphate. trans,trans-Farnesyl diphosphate + 8 Isopentenyl diphosphate <=> di-trans,poly-cis-Undecaprenyl diphosphate + 8 Diphosphate (R06447, EC 2.5.1.31). Catalysed by undecaprenyl diphosphate synthase: RFYW14_01660.
* trans,trans-Farnesyl diphosphate => all-trans-Octaprenyl diphosphate. trans,trans-Farnesyl diphosphate + 5 Isopentenyl diphosphate <=> all-trans-Octaprenyl diphosphate + 5 Diphosphate (R09248, EC 2.5.1.90). Catalysed by octaprenyl-diphosphate synthase: RFYW14_00750.

## Compounds on the reference map, across all species
Pyruvate; Acetyl-CoA; D-Glyceraldehyde 3-phosphate; Isopentenyl diphosphate; Dimethylallyl diphosphate; Acetoacetyl-CoA; Geranyl diphosphate; Geranylgeranyl diphosphate; (S)-3-Hydroxy-3-methylglutaryl-CoA; (R)-Mevalonate; trans,trans-Farnesyl diphosphate; (R)-5-Phosphomevalonate; (2E,6E)-Farnesol; (R)-5-Diphosphomevalonate; all-trans-Hexaprenyl diphosphate; cis-1,4-Polyisoprene; 2-trans,6-trans-Farnesal; all-trans-Nonaprenyl diphosphate; all-trans-Octaprenyl diphosphate; all-trans-Heptaprenyl diphosphate; Protein C-terminal S-farnesyl-L-cysteine; di-trans,poly-cis-Undecaprenyl diphosphate; Protein C-terminal S-farnesyl-L-cysteine methyl ester; Phytyl diphosphate; ditrans,polycis-Polyprenyl diphosphate; Polyprenol; 2-C-Methyl-D-erythritol 4-phosphate; 4-(Cytidine 5'-diphospho)-2-C-methyl-D-erythritol; 2-Phospho-4-(cytidine 5'-diphospho)-2-C-methyl-D-erythritol; 1-Deoxy-D-xylulose 5-phosphate; 2-C-Methyl-D-erythritol 2,4-cyclodiphosphate; 1-Hydroxy-2-methyl-2-butenyl 4-diphosphate; Isoprene; 2-cis,6-trans-Farnesyl diphosphate; all-trans-Decaprenyl diphosphate; trans,octacis-Decaprenyl diphosphate; Farnesylcysteine; 2-cis,6-cis-Farnesyl diphosphate; tritrans,heptacis-Undecaprenyl diphosphate; trans,polycis-Polyprenyl diphosphate; S-Farnesyl protein; trans,trans-Farnesyl phosphate; Isopentenyl phosphate; (R)-Mevalonate 3-phosphate; (R)-Mevalonate 3,5-bisphosphate; trans-Anhydromevalonate 5-phosphate

## Related pathways
* Glycolysis / Gluconeogenesis; Ubiquinone and other terpenoid-quinone biosynthesis; Cysteine and methionine metabolism; Carotenoid biosynthesis
